AGORA2 Lachnospiraceae nov ERR171267: Nucleotide salvage pathway
Organism: Lachnospiraceae nov ERR171267
4 reactions and 4 genes.
Reactions are grouped by the subsystem they have in other AGORA2 strains.

1. Adenine Phosphoribosyltransferase (ADPT), EC 2.4.2.7, 2.4.2.8
   Adenine + 5-Phospho-alpha-D-ribose 1-diphosphate => AMP + Diphosphate  (cytoplasm)
   Genes: ERR171267.contigs.RAST.CDS.987 or ERR171267.contigs.RAST.CDS.1964

2. Guanine Phosphoribosyltransferase (GUAPRT), EC 2.4.2.22, 2.4.2.7, 2.4.2.8
   Guanine + 5-Phospho-alpha-D-ribose 1-diphosphate => GMP + Diphosphate  (cytoplasm)
   Genes: ERR171267.contigs.RAST.CDS.6274

3. Hypoxanthine Phosphoribosyltransferase (Hypoxanthine) (HXPRT), EC 2.4.2.8
   Hypoxanthine + 5-Phospho-alpha-D-ribose 1-diphosphate => IMP + Diphosphate  (cytoplasm)
   Genes: ERR171267.contigs.RAST.CDS.6274

4. uracil phosphoribosyltransferase (UPPRT), EC 2.4.2.9
   5-Phospho-alpha-D-ribose 1-diphosphate + uracil => Diphosphate + UMP  (cytoplasm)
   Genes: ERR171267.contigs.RAST.CDS.2227 and unknown gene